Folate transport and metabolism - Mirounga leonina (Southern elephant seal)
KEGG pathway mlx04981
Organism: Mirounga leonina (Southern elephant seal) (Eukaryotes > Animals > Mammals > Carnivora)
The steps and any description are KEGG's general ones. This genome's genes are matched to them by orthology.
Class: Organismal Systems > Digestive system

Genes:
  118009856: dihydrofolate reductase [K00287; EC 1.5.1.3]
  DHFR (118016952): dihydrofolate reductase [K00287; EC 1.5.1.3]
  MTHFD1 (118002597): methylenetetrahydrofolate dehydrogenase (NADP+) / methenyltetrahydrofolate cyclohydrolase / formyltetrahydrofolate synthetase [K00288; EC 1.5.1.5, 3.5.4.9, 6.3.4.3]
  BHMT (118017139): betaine--homocysteine S-methyltransferase 1 [K00544; EC 2.1.1.5]
  BHMT2 (118016933): S-methylmethionine--homocysteine S-methyltransferase BHMT2 isoform X1 [K00547; EC 2.1.1.10]
  MTR (118012942): methionine synthase isoform X1 [K00548; EC 2.1.1.13]
  TYMS (118004701): thymidylate synthase [K00560; EC 2.1.1.45]
  SHMT1 (118000135): serine hydroxymethyltransferase, cytosolic [K00600; EC 2.1.2.1]
  SHMT2 (118008677): serine hydroxymethyltransferase, mitochondrial [K00600; EC 2.1.2.1]
  FPGS (118017649): folylpolyglutamate synthase [K01930; EC 6.3.2.17]
  MTHFS (118023130): 5-formyltetrahydrofolate cyclo-ligase [K01934; EC 6.3.3.2]
  SLCO1B3 (118025599): solute carrier organic anion transporter family member 1B3 [K05043]
  ABCC1 (118021863): multidrug resistance-associated protein 1 isoform X1 [K05665; EC 7.6.2.3]
  ABCC2 (118024908): canalicular multispecific organic anion transporter 1 [K05666]
  ABCC3 (118024755): canalicular multispecific organic anion transporter 2 [K05667]
  ABCC5 (118006880): multidrug resistance-associated protein 5 isoform X1 [K05668]
  ABCC4 (118009294): multidrug resistance-associated protein 4 [K05673]
  ABCG2 (118010347): broad substrate specificity ATP-binding cassette transporter ABCG2 isoform X1 [K05681]
  118015630: solute carrier family 22 member 6 isoform X1 [K08203]
  SLC22A8 (118015631): solute carrier family 22 member 8 [K08205]
  SLCO2B1 (118004285): solute carrier organic anion transporter family member 2B1 isoform X1 [K14352]
  FOLH1B (118013456): putative N-acetylated-alpha-linked acidic dipeptidase [K14592; EC 3.4.17.21]
  SLC19A1 (118026940): reduced folate transporter isoform X1 [K14609]
  SLC46A1 (118025293): proton-coupled folate transporter [K14613]
  MTHFR (118020001): methylenetetrahydrofolate reductase (NADPH) [K25004; EC 1.5.1.53]
